Fluorobenzoate degradation - Gloeobacter violaceus
KEGG pathway gvi00364
Organism: Gloeobacter violaceus (Prokaryotes > Bacteria > Cyanobacteriota > Gloeobacter)
Genes are placed on KEGG's reference pathway by orthology. The organism may not use every step.
Class: Metabolism > Xenobiotics biodegradation and metabolism

[Reactions]
5-Fluoromuconolactone => 2-Maleylacetate. 5-Fluoromuconolactone + H2O <=> 2-Maleylacetate + Hydrofluoric acid (R08120, EC 3.1.1.45). Catalysed by carboxymethylenebutenolidase: gll3740, ORF_ID:glr3401 (glr3401).
4-Fluoromuconolactone => 2-Maleylacetate. 4-Fluoromuconolactone + H2O <=> 2-Maleylacetate + Hydrofluoric acid (R08121, EC 3.1.1.45). Catalysed by carboxymethylenebutenolidase: gll3740, ORF_ID:glr3401.

[Compounds on the reference map, across all species]
Catechol; 2-Maleylacetate; 2-Chlorobenzoate; 2-Fluorobenzoate; 3-Fluorobenzoate; 4-Chlorobenzoate; 4-Fluorobenzoate; 4-Fluorobenzoyl-CoA; 4-Hydroxybenzoyl-CoA; 3,5-Dibromo-4-hydroxybenzoate; Bromoxynil; 4-Chlorobenzoyl-CoA; 2,4-Dichlorobenzoate; 2,4-Dichlorobenzoyl-CoA; Fluorobenzene; 3,5-Dibromo-4-hydroxybenzamide; 2,6-Dibromophenol; 2,6-Dibromohydroquinone; 2-Bromomaleylacetate; 3-Fluorocatechol; 4-Fluorocatechol; 3-Fluoro-cis,cis-muconate; 2-Fluoro-cis,cis-muconate; 4-Fluoromuconolactone; 5-Fluoromuconolactone; 3-Fluorocyclohexadiene-cis,cis-1,2-diol-1-carboxylate; 5-Fluorocyclohexadiene-cis,cis-1,2-diol-1-carboxylate; 4-Fluorocyclohexadiene-cis,cis-1,2-diol-1-carboxylate; 6-Fluorocyclohexadiene-cis,cis-1,2-diol-1-carboxylate; 2-Fluorocyclohexadiene-cis,cis-1,2-diol-1-carboxylate; 4-Fluorocyclohexadiene-cis,cis-1,2-diol; 1-Fluorocyclohexadiene-cis,cis-1,2-diol
